A KEGG organism pathway
Organism: Buchananella felis (Prokaryotes > Bacteria > Actinomycetota > Buchananella)
Projected from a reference pathway through KEGG orthologs, so not all of it need apply to this organism.
Only part of this genome's gene assignments is listed here.

Interactions and regulation (reference wiring, genes placed by orthology):
Orthophosphate is linked to the complex of pstA + pstC + pstS (relation type not given).
Lipopolysaccharide is linked to ABYF36_02165 [wzm] (relation type not given).
Molybdate is linked to modA (relation type not given).
Maltose/Maltodextrin is linked to ugpC (relation type not given).
Galactose oligosaccharide/Cyclomaltodextrin/Maltodextrin is linked to ugpC (relation type not given).
Melibiose/Raffinose/Isomaltotriose is linked to ugpC (relation type not given).
Mannitol/D-Sorbitol is linked to ugpC (relation type not given).
D-Methionine is linked to the complex of ABYF36_05075 [metI] + ABYF36_05080 [metQ] (relation type not given).
Sucrose/Maltose/alpha,alpha-Trehalose is linked to ugpC (relation type not given).
Cellobiose is linked to ugpC (relation type not given).
alpha-1,5-L-Arabinobiose/alpha-1,5-L-Arabinotriose/alpha-1,5-L-Arabinotetraose is linked to ugpC (relation type not given).
Chitobiose is linked to ugpC (relation type not given).
D-Glucose/D-Mannose is linked to ugpC (relation type not given).

Genes:
modA (ABYF36_04665): molybdate transport system substrate-binding protein [K02020]
pstC (ABYF36_03465): phosphate transport system permease protein [K02037]
pstA (ABYF36_03460): phosphate transport system permease protein [K02038]
pstS (ABYF36_03470): phosphate transport system substrate-binding protein [K02040]
ABYF36_05075: methionine ABC transporter permease [K02072]
ABYF36_05080: MetQ/NlpA family ABC transporter substrate-binding protein [K02073]
ABYF36_02165: ABC transporter permease [K09690]
ftsX (ABYF36_06705): cell division transport system permease protein [K09811]
ftsE (ABYF36_06700): cell division transport system ATP-binding protein [K09812]
ugpC (ABYF36_03320): multiple sugar transport system ATP-binding protein [K10112; EC 7.5.2.-]
cydC (ABYF36_07695): thiol reductant ABC exporter subunit CydC [K16012]
cydD (ABYF36_07700): ATP-binding cassette, subfamily C, bacterial CydD [K16013]

Name of this pathway: ABC transporters - Buchananella felis
KEGG pathway bfy02010
Class: Environmental Information Processing > Membrane transport

The ATP-binding cassette (ABC) transporters form one of the largest known protein families, and are widespread in bacteria, archaea, and eukaryotes. They couple ATP hydrolysis to active transport of a wide variety of substrates such as ions, sugars, lipids, sterols, peptides, proteins, and drugs. The structure of a prokaryotic ABC transporter usually consists of three components; typically two integral membrane proteins each having six transmembrane segments, two peripheral proteins that bind and hydrolyze ATP, and a periplasmic (or lipoprotein) substrate-binding protein. Many of the genes for the three components form operons as in fact observed in many bacterial and archaeal genomes. On the other hand, in a typical eukaryotic ABC transporter, the membrane spanning protein and the ATP-binding protein are fused, forming a multi-domain protein with the membrane-spanning domain (MSD) and the nucleotide-binding domain (NBD).
